S-methyl-5'-thioadenosine degradation I

Organism: Cicer arietinum ICC4958
Source: Carietinum_icc4958Cyc enzyme list, placed on PMN pathways by enzyme name (computationally predicted pathway/genome database)

Identifier: PWY-6754
Pathway class: S-methyl-5'-thioadenosine Degradation
Part of: L-methionine salvage cycle I (bacteria and plants); L-methionine salvage cycle II (plants)
Linked pathways: S-methyl-5'-thioadenosine -> spermine biosynthesis -> spermidine biosynthesis I
Evidence in the reference record: experimental
References: PMID 15557090

Summary (from the reference record of this pathway):
General Background S-methyl-5'-thioadenosine (MTA) is a side product in the biosynthesis of several important compounds. An important case is polyamine synthesis, where L-methionine is consumed through the utilization of S-adenosyl-L-methionine (SAM) in a reaction that releases MTA (see the pathway superpathway of polyamine biosynthesis II). MTA is a strong inhibitor of polyamine biosynthesis and transmethylation reactions, and its concentration needs to be tightly regulated. Another example is found in the pathogen Pseudomonas aeruginosa, where MTA is a by product in the synthesis of the autoinducer compounds PAI-1 and PAI-2 (see autoinducer AI-1 biosynthesis). To ensure that the pathways that produce MTA as a byproduct are not blocked, the organism must remove this compound. The most common way of achieving it is through the methionine salvage pathway, in which MTA is recycled through a series of reactions back to AMP and L-methionine. While the methionine salvage pathway is widely conserved, its initial steps, converting MTA to S-methyl-5-thio-α-D-ribose 1-phosphate, differ among microorganisms and plants (such as the bacteria Klebsiella pneumoniae [PMID 8694776] and Bacillus subtilis [PMID 12022921]), protozoans (such as Giardia intestinalis and Plasmodium falciparum [PMID 2854458]) and mammalian cells. The different routes employed by these organisms are described in the different pathways under S-methyl-5'-thioadenosine Degradation. About This Pathway This pathway is found mostly in bacteria and plants. In it MTA is degraded to S-methyl-5-thio-α-D-ribose 1-phosphate (MTRP) in two steps; MTA is initially cleaved to adenine and S-methyl-5-thio-D-ribose (MTR) by 5'-methylthioadenosine nucleosidase, followed by phosphorylation of MTR to MTRP by 5'-methylthioribose kinase.

Reactions in order:
1. S-methyl-5'-thioadenosine + H2O => 5-(methylsulfanyl)-D-ribose + adenine (EC 3.2.2.9, 3.2.2.16; METHYLTHIOADENOSINE-NUCLEOSIDASE-RXN)
   enzyme: 5'-methylthioadenosine nucleosidase, encoded by Ca_14624, Ca_29206, Ca_23063
2. ATP + 5-(methylsulfanyl)-D-ribose => H+ + ADP + S-methyl-5-thio-α-D-ribose 1-phosphate (EC 2.7.1.100; 5-METHYLTHIORIBOSE-KINASE-RXN)
   enzyme: MTR kinase, encoded by Ca_10572, Ca_10576

Genes (5): Ca_14624, Ca_29206, Ca_23063, Ca_10572, Ca_10576
